External stimuli response > symbiont > lipid biosynthesis > glycerol-3-phosphate acyl transferase (RAM2)
Triticum turgidum, MapMan bin assignment (PLAZA 5.0)

Identifier: 26.10.3.2
Parent bin: External stimuli response > symbiont > lipid biosynthesis

Genes assigned to this bin (4):
TRITD4Bv1G022320, TRITD4Av1G183450, TRITD4Av1G006510, TRITD1Av1G084150
